Pathway: Photosynthesis - Erigeron canadensis (horseweed)
KEGG pathway ecad00195
Organism: Erigeron canadensis (horseweed) (Eukaryotes > Plants > Eudicots > Daisy family)
Genes are placed on KEGG's reference pathway by orthology. The organism may not use every step.
Class: Metabolism > Energy metabolism

[Reactions]
  Plastoquinol + Oxidized plastocyanin => Plastoquinone + Reduced plastocyanin. Plastoquinol + 2 Oxidized plastocyanin + 2 H+ <=> Plastoquinone + 2 Reduced plastocyanin + 4 H+ (R03817, EC 7.1.1.6). Catalysed by cytochrome b6-f complex iron-sulfur subunit: 122593279, 122599029.
  Plastoquinone + H2O => Plastoquinol + Oxygen. 2 H2O + 2 Plastoquinone + 4 hn <=> Oxygen + 2 Plastoquinol (R09503, EC 1.10.3.9). Catalysed by photosystem II P680 reaction center D1 protein: 122584281, psbA (54108632); photosystem II P680 reaction center D2 protein: psbD (54108652).
  Reduced plastocyanin + Oxidized ferredoxin => Oxidized plastocyanin + Reduced ferredoxin. Reduced plastocyanin + Oxidized ferredoxin + hn <=> Oxidized plastocyanin + Reduced ferredoxin (R09542, EC 1.97.1.12). Catalysed by photosystem I P700 chlorophyll a apoprotein A1: 122584370, 122584632, psaA (54108537); photosystem I P700 chlorophyll a apoprotein A2: 122584371, 122584633, psaB (54108593); photosystem I iron-sulfur center: psaC (54108592).

[Other genes on the map]
  122584326: photosystem II CP47 reaction center protein [K02704]
  psbB (54108539): photosystem II CP47 chlorophyll apoprotein [K02704]
  122584617: LOW QUALITY PROTEIN: photosystem II CP43 reaction center protein-like [K02705]
  psbC (54108559): photosystem II CP43 chlorophyll apoprotein [K02705]
  psbE (54108613): photosystem II cytochrome b559 alpha subunit [K02707]
  psbF (54108614): photosystem II cytochrome b559 beta subunit [K02708]
  psbH (54108609): photosystem II phosphoprotein [K02709]
  psbI (54108606): photosystem II protein I [K02710]
  psbJ (54108562): photosystem II protein J [K02711]
  psbK (54108643): photosystem II protein K [K02712]
  psbL (54108610): photosystem II protein L [K02713]
  psbM (54108624): photosystem II protein M [K02714]
  122590236: oxygen-evolving enhancer protein 1, chloroplastic [K02716]
  122602726: oxygen-evolving enhancer protein 1, chloroplastic [K02716]
  122580087: psbP-like protein 1, chloroplastic isoform X1 [K02717]
  122596163: oxygen-evolving enhancer protein 2, chloroplastic-like [K02717]
  122609895: oxygen-evolving enhancer protein 2, chloroplastic [K02717]
  122578443: photosynthetic NDH subunit of lumenal location 3, chloroplastic [K08901]
  122580981: oxygen-evolving enhancer protein 3-2, chloroplastic-like [K08901]
  122608638: photosynthetic NDH subunit of lumenal location 2, chloroplastic [K08901]
  122593427: photosystem II 10 kDa polypeptide, chloroplastic [K03541]
  122578911: photosystem II 22 kDa protein, chloroplastic [K03542]
  psbT (54108542): photosystem II protein T [K02718]
  122581173: photosystem II reaction center W protein, chloroplastic-like [K02721]
  122606725: photosystem II reaction center W protein, chloroplastic-like [K02721]
  122578221: photosystem II core complex proteins psbY, chloroplastic [K02723]
  psbZ (54108628): photosystem II reaction center protein Z [K02724]
  122611338: photosystem II repair protein PSB27-H1, chloroplastic [K08902]
  122581554: photosystem II reaction center PSB28 protein, chloroplastic [K08903]
  122599352: photosystem I reaction center subunit II, chloroplastic-like [K02692]
  122609952: photosystem I reaction center subunit II, chloroplastic-like [K02692]
  122591203: photosystem I reaction center subunit IV, chloroplastic [K02693]
  122606743: photosystem I reaction center subunit IV A, chloroplastic-like [K02693]
  122594926: photosystem I reaction center subunit III, chloroplastic [K02694]
  122578888: photosystem I reaction center subunit V, chloroplastic [K08905]
  122595341: photosystem I reaction center subunit VI-1, chloroplastic-like [K02695]
  122608726: photosystem I reaction center subunit VI, chloroplastic-like [K02695]
  psaI (54108552): photosystem I subunit VIII [K02696]
  psaJ (54108635): photosystem I subunit IX [K02697]
  122591161: photosystem I reaction center subunit psaK, chloroplastic [K02698]
  122590850: photosystem I reaction center subunit XI, chloroplastic [K02699]
  122606737: photosystem I reaction center subunit XI, chloroplastic-like [K02699]
  122606821: photosystem I reaction center subunit N, chloroplastic [K02701]
  122592628: photosystem I subunit O [K14332]
  122584314: cytochrome f-like [K02634]
  petA (54108570): cytochrome f [K02634]
  122584331: cytochrome b6 [K02635]
  petB (54108601): cytochrome b6 [K02635]
  122584334: cytochrome b6-f complex subunit 4 [K02637]
  petD (54108551): cytochrome b6/f complex subunit IV [K02637]
  petG (54108623): cytochrome b6/f complex subunit V [K02640]
  petN (54108649): cytochrome b6/f complex subunit VIII [K03689]
  122585457: plastocyanin-like [K02638]
  122586807: plastocyanin-like [K02638]
  122586808: plastocyanin-like [K02638]
  122581335: ferredoxin, root R-B1-like [K02639]
  122581534: ferredoxin, root R-B1-like [K02639]
  122586834: ferredoxin

[Modules complete in this genome]
  F-type ATPase, prokaryotes and chloroplasts (M00157)
  Photosystem II (M00161)
  Photosystem I (M00163)
